Peptidoglycan recycling in Massilia atriviolacea

Class: Cell wall biogenesis. Proteins placed by automatic annotation (unreviewed entries).

Member: anhydro-N-acetylmuramic acid kinase (EC 2.7.1.170). Genes: anmK (EJB06_12560, A0A430HLN5)
  1,6-anhydro-N-acetyl-beta-muramate + ATP + H2O = N-acetyl-D-muramate 6-phosphate + ADP + H(+) [RHEA:24952]
Member: N-acetylmuramic acid 6-phosphate etherase (EC 4.2.1.126). Genes: murQ (EJB06_15270, A0A430HLB8)
  N-acetyl-D-muramate 6-phosphate + H2O = N-acetyl-D-glucosamine 6-phosphate + (R)-lactate [RHEA:26410]
Member: UDP-N-acetylmuramate L-alanyl-gamma-D-glutamyl-meso-2,6-diaminoheptanedioate ligase (EC 6.3.2.45). Genes: mpl (EJB06_24505, A0A430HG23)
  UDP-N-acetyl-alpha-D-muramate + L-alanyl-gamma-D-glutamyl-meso-2,6-diaminopimelate + ATP = UDP-N-acetyl-alpha-D-muramoyl-L-alanyl-gamma-D-glutamyl-meso-2,6-diaminopimelate + ADP + phosphate + H(+) [RHEA:29563]
